Organism: Arachnia propionica. Proteins placed by automatic annotation (unreviewed entries).

Sub-pathway: L-leucine from 3-methyl-2-oxobutanoate
Step 1 of 4: 2-isopropylmalate synthase (EC 2.3.3.13). Genes: leuA (NCTC12967_01673, A0A3S4ZT09)
  3-methyl-2-oxobutanoate + acetyl-CoA + H2O = (2S)-2-isopropylmalate + CoA + H(+) [RHEA:21524]
Step 2 of 4: 3-isopropylmalate dehydratase (EC 4.2.1.33). Genes: leuD (NCTC12967_01300, A0A3N4D200)
  (2R,3S)-3-isopropylmalate = (2S)-2-isopropylmalate [RHEA:32287]
Step 4 of 4: branched-chain-amino-acid transaminase (EC 2.6.1.42). Genes: ilvE_1 (NCTC12967_02087, A0A448N063)
  L-leucine + 2-oxoglutarate = 4-methyl-2-oxopentanoate + L-glutamate [RHEA:18321]
  L-valine + 2-oxoglutarate = 3-methyl-2-oxobutanoate + L-glutamate [RHEA:24813]
  L-isoleucine + 2-oxoglutarate = (S)-3-methyl-2-oxopentanoate + L-glutamate [RHEA:24801]
Step 4 of 4: branched-chain-amino-acid transaminase (EC 2.6.1.42). Genes: ilvE_2 (NCTC12967_02996, A0A3S4Y0R4)
  L-valine + 2-oxoglutarate = 3-methyl-2-oxobutanoate + L-glutamate [RHEA:24813]
  L-leucine + 2-oxoglutarate = 4-methyl-2-oxopentanoate + L-glutamate [RHEA:18321]
  L-isoleucine + 2-oxoglutarate = (S)-3-methyl-2-oxopentanoate + L-glutamate [RHEA:24801]

Pathway: L-leucine biosynthesis (amino-acid biosynthesis) in Arachnia propionica.
